Fatty Acid Degradation in Nonomuraea pusilla DSM 43357
Subsystem of EMBL GEMs Nonomuraea pusilla DSM 43357, a genome-scale metabolic model of Nonomuraea pusilla DSM 43357. It holds 3 reactions and 5 genes.
The model file names no subsystems; reactions are grouped by the subsystem or pathway that their identifiers have in BiGG, VMH, KEGG or MetaCyc, so a group may be only a fragment of its pathway.

1. Acyl-CoA dehydrogenase (butanoyl-CoA) (ACOAD1), EC 1.3.99.2
   Crotonoyl-CoA + H+ + NADH => Butanoyl-CoA + NAD+  (cytosol)
   Genes: WP_055505759.1

2. Acyl-CoA dehydrogenase (hexanoyl-CoA) (ACOAD2), EC 1.3.1.44
   H+ + Trans-Hex-2-enoyl-CoA + NADH => Hexanoyl-CoA (n-C6:0CoA) + NAD+  (cytosol)
   Genes: WP_055505759.1

3. Fatty acid  CoA ligase  tetradecanoate (FACOAL140)
   ATP + CoA + Tetradecanoate (n-C14:0) => AMP + Diphosphate + Tetradecanoyl-CoA (n-C14:0CoA)  (cytosol)
   Genes: WP_091098880.1 or WP_091098947.1 or WP_091103498.1 or WP_091104977.1